Murein Recycling in Fulvivirga imtechensis AK7
Subsystem of EMBL GEMs Fulvivirga imtechensis AK7, a genome-scale metabolic model of Fulvivirga imtechensis AK7. It holds 25 reactions and 15 genes.
The model file names no subsystems; reactions are grouped by the subsystem or pathway that their identifiers have in BiGG, VMH, KEGG or MetaCyc, so a group may be only a fragment of its pathway.

- D-Alanyl-D-alanine + H2O → 2 D-Alanine in the cytosol. D-alanine-D-alanine dipeptidase (EC 3.4.13.22), encoded by WP_009578016.1.
- H2O + Two disacharide linked murein units, pentapeptide crosslinked tetrapeptide (A2pm->D-ala) (middle of chain) → Two linked disacharide pentapeptide and tetrapeptide murein units (uncrosslinked, middle of chain) in the periplasm. Murein D,D-endopeptidase (murein5px4p) (periplasm), encoded by WP_051052848.1.
- H2O + Three disacharide linked murein units (tetrapeptide crosslinked tetrapeptide (A2pm->D-ala) & tetrapeptide corsslinked tetrapeptide (A2pm->D-ala)) (middle of chain) → Three disacharide linked murein units (tetrapeptide crosslinked tetrapeptide (A2pm->D-ala), one uncrosslinked tetrapaptide) (middle of chain) in the periplasm. Murein D,D-endopeptidase (murein4px4px4p) (periplasm), encoded by WP_051052848.1.
- Three disacharide linked murein units (tetrapeptide crosslinked tetrapeptide (A2pm->D-ala), one uncrosslinked tetrapaptide) (middle of chain) → N-Acetyl-D-glucosamine(anhydrous)N-Acetylmuramyl-tetrapeptide + Two disacharide linked murein units, tetrapeptide corsslinked tetrapeptide (A2pm->D-ala) (middle of chain) in the periplasm. Murein lytic transglycosylase (murein4px4p4p) (periplasm), encoded by WP_009580581.1 or WP_009581904.1.
- N-Acetyl-D-glucosamine(anhydrous)N-Acetylmuramyl-tetrapeptide [periplasm] + H+ [periplasm] → N-Acetyl-D-glucosamine(anhydrous)N-Acetylmuramyl-tetrapeptide [cytosol] + H+ [cytosol]. GlcNAc-anhMurNAc tetrapeptide transport in via proton symport (periplasm), no gene assigned.
- N-Acetyl-D-glucosamine(anhydrous)N-Acetylmuramyl-tetrapeptide + H2O → L-alanine-D-glutamate-meso-2,6-diaminoheptanedioate-D-alanine + N-Acetyl-D-glucosamine(anhydrous)N-Acetylmuramic acid in the cytosol. N-Acetyl-D-glucosamine(anhydrous)N-Acetylmuramyl-tetrapeptide amidase, encoded by WP_040495835.1.
- L-alanine-D-glutamate-meso-2,6-diaminoheptanedioate-D-alanine + H2O → L-alanine-D-glutamate-meso-2,6-diaminoheptanedioate + D-Alanine in the cytosol. Tetrapeptide L,D-carboxypeptidase, encoded by WP_009582793.1.
- L-alanine-D-glutamate-meso-2,6-diaminoheptanedioate + ATP + UDP-N-acetylmuramate → ADP + H+ + Phosphate + UDP-N-acetylmuramoyl-L-alanyl-D-gamma-glutamyl-meso-2,6-diaminopimelate in the cytosol. UDP-N-acetylmuramate:L-alanyl-gamma-D-glutamyl-meso-diaminopimelate ligase, no gene assigned.
- N-Acetyl-D-glucosamine(anhydrous)N-Acetylmuramic acid + H2O → N-Acetyl-D-glucosamine + 1,6-anhydrous-N-Acetylmuramate in the cytosol. N-Acetyl-D-glucosamine(anhydrous)N-Acetylmuramyl beta -1,4-N-acetylglucosaminidase, encoded by WP_009583212.1.
- N-Acetyl-D-glucosamine + ATP → N-Acetyl-D-glucosamine 6-phosphate + ADP + H+ in the cytosol. N-acetylglucosamine kinase (EC 2.7.1.59), no gene assigned.
- 1,6-anhydrous-N-Acetylmuramate + ATP + H2O → N-acetylmuramate 6-phosphate + ADP + H+ in the cytosol. 1,6-anhydrous-N-Acetylmuramate kinase, encoded by WP_009579160.1.
- N-Acetyl-D-glucosamine(anhydrous)N-Acetylmuramyl-tetrapeptide + H2O → D-Alanine + N-Acetyl-D-glucosamine(anhydrous)N-Acetylmuramyl-tripeptide in the cytosol. N-Acetyl-D-glucosamine(anhydrous)N-Acetylmuramyl-tetrapeptide L,D-carboxypeptidase, encoded by WP_009582793.1.
- N-Acetyl-D-glucosamine(anhydrous)N-Acetylmuramyl-tripeptide + H2O → L-alanine-D-glutamate-meso-2,6-diaminoheptanedioate + N-Acetyl-D-glucosamine(anhydrous)N-Acetylmuramic acid in the cytosol. N-Acetyl-D-glucosamine(anhydrous)N-Acetylmuramyl-tripeptide amidase, encoded by WP_040495835.1.
- N-Acetyl-D-glucosamine(anhydrous)N-Acetylmuramyl-tripeptide + H2O → N-Acetyl-D-glucosamine + 1,6-anhydrous-N-Acetylmuramyl-tripeptide in the cytosol. N-Acetyl-D-glucosamine(anhydrous)N-Acetylmuramyl-tripeptide beta -1,4-N-acetylglucosaminidase, encoded by WP_009583212.1.
- 1,6-anhydrous-N-Acetylmuramyl-tripeptide + H2O → L-alanine-D-glutamate-meso-2,6-diaminoheptanedioate + 1,6-anhydrous-N-Acetylmuramate in the cytosol. Anhydrous-N-Acetylmuramyl-tripeptide amidase, encoded by WP_040495835.1.
- N-Acetyl-D-glucosamine(anhydrous)N-Acetylmuramyl-tetrapeptide + H2O → N-Acetyl-D-glucosamine + 1,6-anhydrous-N-Acetylmuramyl-tetrapeptide in the cytosol. N-Acetyl-D-glucosamine(anhydrous)N-Acetylmuramyl-tetrapeptide beta -1,4-N-acetylglucosaminidase, encoded by WP_009583212.1.
- 1,6-anhydrous-N-Acetylmuramyl-tetrapeptide + H2O → L-alanine-D-glutamate-meso-2,6-diaminoheptanedioate-D-alanine + 1,6-anhydrous-N-Acetylmuramate in the cytosol. Anhydrous-N-Acetylmuramyl-tetrapeptide amidase, encoded by WP_040495835.1.
- 1,6-anhydrous-N-Acetylmuramyl-tetrapeptide + H2O → D-Alanine + 1,6-anhydrous-N-Acetylmuramyl-tripeptide in the cytosol. Anhydrous-N-Acetylmuramyl-tetrapeptide L,D-carboxypeptidase, encoded by WP_009582793.1.
- H2O + Two disacharide linked murein units, tetrapeptide corsslinked tetrapeptide (A2pm->D-ala) (middle of chain) → Two linked disacharide tetrapeptide murein units (uncrosslinked, middle of chain) in the periplasm. Murein D,D-endopeptidase (murein4px4p) (periplasm), encoded by WP_051052848.1.
- Two linked disacharide tetrapeptide murein units (uncrosslinked, middle of chain) → 2 N-Acetyl-D-glucosamine(anhydrous)N-Acetylmuramyl-tetrapeptide in the periplasm. Murein lytic transglycosylase (murein4p4p) (periplasm), encoded by WP_009580581.1 or WP_009581904.1.
- H2O + Two disacharide linked murein units, tripeptide crosslinked tripeptide (A2pm->A2pm) (middle of chain) → Two linked disacharide tripeptide murein units (uncrosslinked, middle of chain) in the periplasm. Murein L,D-endopeptidase (murein3px3p) (periplasm), encoded by WP_009577617.1 or WP_009578953.1 or WP_009581600.1 or WP_009582093.1 or WP_009582094.1 or WP_009583687.1 or WP_040497143.1.
- Two linked disacharide tripeptide murein units (uncrosslinked, middle of chain) → 2 N-Acetyl-D-glucosamine(anhydrous)N-Acetylmuramyl-tripeptide in the periplasm. Murein lytic transglycosylase (murein3p3p) (periplasm), encoded by WP_009580581.1 or WP_009581904.1.
- N-Acetyl-D-glucosamine(anhydrous)N-Acetylmuramyl-tripeptide [periplasm] + H+ [periplasm] → N-Acetyl-D-glucosamine(anhydrous)N-Acetylmuramyl-tripeptide [cytosol] + H+ [cytosol]. GlcNAc-anhMurNAc tripeptide transport in via proton symport (periplasm), no gene assigned.
- H2O + Two disacharide linked murein units, pentapeptide corsslinked tripeptide (A2pm->A2pm) (middle of chain) → Two linked disacharide pentapeptide and tripeptide murein units (uncrosslinked, middle of chain) in the periplasm. Murein L,D-endopeptidase (murein5px3p) (periplasm), encoded by WP_009577617.1 or WP_009578953.1 or WP_009581600.1 or WP_009582093.1 or WP_009582094.1 or WP_009583687.1 or WP_040497143.1.
- Two linked disacharide tetrapeptide and tripeptide murein units (uncrosslinked, middle of chain) → N-Acetyl-D-glucosamine(anhydrous)N-Acetylmuramyl-tripeptide + N-Acetyl-D-glucosamine(anhydrous)N-Acetylmuramyl-tetrapeptide in the periplasm. Murein lytic transglycosylase (murein4p3p) (periplasm), encoded by WP_009580581.1 or WP_009581904.1.

Genes: WP_009582793.1, WP_040495835.1, WP_009583212.1, WP_009578016.1, WP_009579160.1, WP_051052848.1, WP_009577617.1, WP_009578953.1, WP_009581600.1, WP_009582093.1, WP_009582094.1, WP_009583687.1, WP_040497143.1, WP_009580581.1, WP_009581904.1